Heme synthesis in Paeniclostridium sordellii SSCC32135
Subsystem of AGORA2 Paeniclostridium sordellii SSCC32135, a genome-scale metabolic model of Paeniclostridium sordellii SSCC32135, version 2.01. It holds 5 reactions and 5 genes.
Reactions are grouped by the subsystem they have in other AGORA2 strains.

reaction | equation | compartment | EC | gene rule | PMID
Coproporphyrinogen Oxidase (O2 Required) | Coproporphyrinogen III + 2 H+ + O2 -> 2 CO2 + 2 H2O + Protoporphyrinogen IX | cytoplasm | 1.3.3.3 | Paeniclostridium_sordellii_SSCC32135__.RAST.CDS.169 | -
glutamate-1-semialdehyde aminotransferase | L-Glutamate 1-semialdehyde <-> 5-Amino-4-oxopentanoate | cytoplasm | 5.4.3.8 | Paeniclostridium_sordellii_SSCC32135__.RAST.CDS.3346 | -
Porphobilinogen Synthase | 2 5-Amino-4-oxopentanoate -> 2 H2O + H+ + Porphobilinogen | cytoplasm | 4.2.1.24 | Paeniclostridium_sordellii_SSCC32135__.RAST.CDS.3347 | -
Hydroxymethylbilane Synthase | H2O + 4 Porphobilinogen -> Hydroxymethylbilane + 4 Ammonium | cytoplasm | 2.5.1.61, 4.3.1.8 | Paeniclostridium_sordellii_SSCC32135__.RAST.CDS.3349 | -
Uroporphyrinogen-Iii Synthase | Hydroxymethylbilane -> H2O + Uroporphyrinogen III | cytoplasm | 4.2.1.75 | Paeniclostridium_sordellii_SSCC32135__.RAST.CDS.3348 | -

Genes: Paeniclostridium_sordellii_SSCC32135__.RAST.CDS.169, Paeniclostridium_sordellii_SSCC32135__.RAST.CDS.3346, Paeniclostridium_sordellii_SSCC32135__.RAST.CDS.3349, Paeniclostridium_sordellii_SSCC32135__.RAST.CDS.3347, Paeniclostridium_sordellii_SSCC32135__.RAST.CDS.3348